S-adenosyl-L-methionine biosynthesis in Pseudoalteromonas piratica

Class: Amino-acid biosynthesis. Proteins placed by automatic annotation (unreviewed entries).

Sub-pathway: S-adenosyl-L-methionine from L-methionine
Step 1 of 1: methionine adenosyltransferase (EC 2.5.1.6). Genes: metK (OM33_05755, A0A0A7EFD8)
  L-methionine + ATP + H2O = S-adenosyl-L-methionine + phosphate + diphosphate [RHEA:21080]
